Pathway: RNA degradation - Gimesia benthica
KEGG pathway gim03018
Organism: Gimesia benthica (Prokaryotes > Bacteria > Planctomycetota > Gimesia)
The steps and any description are KEGG's general ones. This genome's genes are matched to them by orthology.
Class: Genetic Information Processing > Folding, sorting and degradation

[Genes]
F1728_06615: NUDIX hydrolase [K08311; EC 3.6.1.-]
F1728_11920: Rne/Rng family ribonuclease [K08300; EC 3.1.26.12]
F1728_14755: phosphopyruvate hydratase [K01689; EC 4.2.1.11]
F1728_29145: phosphopyruvate hydratase [K01689; EC 4.2.1.11]
pnp (F1728_29485): polyribonucleotide nucleotidyltransferase [K00962; EC 2.7.7.8]
F1728_07875: DEAD/DEAH box helicase [K11927; EC 5.6.2.7]
rnr (F1728_08405): ribonuclease R [K12573; EC 3.1.13.1]
F1728_26270: DEAD/DEAH box helicase [K05592; EC 5.6.2.7]
F1728_02430: DEAD/DEAH box helicase [K05592; EC 5.6.2.7]
recQ (F1728_01605): DNA helicase RecQ [K03654; EC 5.6.2.4]
F1728_26250: transcription termination factor Rho [K03628]
F1728_02770: transcription termination factor Rho [K03628]
rny (F1728_06060): ribonuclease Y [K18682; EC 3.1.-.-]
F1728_04480: MBL fold metallo-hydrolase [K12574; EC 3.1.-.-]
F1728_02855: Hsp70 family protein [K04043]
F1728_10330: Hsp70 family protein [K04043]
groL (F1728_12070): chaperonin GroEL [K04077; EC 5.6.1.7]
groL (F1728_20385): chaperonin GroEL [K04077; EC 5.6.1.7]
groL (F1728_20395): chaperonin GroEL [K04077; EC 5.6.1.7]
ppk1 (F1728_21015): polyphosphate kinase 1 [K00937; EC 2.7.4.1]
ppk2 (F1728_12105): polyphosphate kinase 2 [K22468; EC 2.7.4.34]
F1728_03890: CCA tRNA nucleotidyltransferase [K00970; EC 2.7.7.19]
